One subsystem of Rat-GEM, a genome-scale metabolic model of Rattus norvegicus, version 2.1.0: 103 reactions and 106 genes.

1. Phosphatidate Cytidylyltransferase, EC 2.7.7.41
   CTP + H+ + phosphatidate-LD-PI pool → CDP-diacylglycerol-LD-PI pool + PPi  (mitochondria)
   Genes: Cds2 or Cds1

2. Diacylglycerol Phosphate Kinase (Homo Sapiens), EC 2.7.1.107
   1,2-diacylglycerol-LD-TAG pool + ATP ⇌ ADP + H+ + phosphatidate-LD-TAG pool  (nucleus)
   Genes: Dgkz or Dgki

3. ATP:glycerol 3-phosphotransferase, EC 2.7.1.30
   ATP + glycerol → ADP + H+ + sn-glycerol-3-phosphate  (mitochondria)
   Genes: Gk5 or Gk2 or Gk
   Evidence: PMID 6316940

4. acyl-CoA:sn-glycerol-3-phosphate 1-O-acyltransferase, EC 2.3.1.15
   sn-glycerol-3-phosphate + acyl-CoA pool → CoA + 1-acylglycerol-3P pool  (mitochondria)
   Genes: Gpam or Gpat3 or Gpat4 or Gpat2
   Evidence: PMID 12573444, 17170135, 17389595

5. acyl-CoA:1-acyl-sn-glycerol-3-phosphate 2-O-acyltransferase, EC 2.3.1.51
   1-acylglycerol-3P pool + acyl-CoA pool → CoA + phosphatidate-CL pool  (mitochondria)
   Genes: Abhd5 or Agpat4 or Mboat2 or Agpat5 or Agpat3 or Agpat2 or Mboat1 or Lclat1 or Agpat1
   Evidence: PMID 16620771

6. phosphatidate cytidylyltransferase (CTP), EC 2.7.7.41
   CTP + H+ + phosphatidate-CL pool → CDP-diacylglycerol-CL pool + PPi  (mitochondria)
   Genes: Cds2 or Cds1
   Evidence: PMID 1330695, 9115637

7. phosphatidylglycerophosphate synthase (CDP-diacylglycerol-CL pool), EC 2.7.8.5
   CDP-diacylglycerol-CL pool + sn-glycerol-3-phosphate → CMP + H+ + PGP-CL pool  (mitochondria)
   Genes: Pgs1
   Evidence: PMID 10799718, 12531542, 566612

8. phosphatidylglycerophosphatase (PGP-CL pool), EC 3.1.3.27
   H2O + PGP-CL pool → PG-CL pool + Pi  (mitochondria)
   Evidence: PMID 10799718, 12531542, 566612

9. CDP-diacylglycerol:phosphatidylglycerol 3-phosphatidyltransferase, EC 2.7.8.-
   CDP-diacylglycerol-CL pool + PG-CL pool → CL pool + CMP + H+  (mitochondria)
   Genes: Crls1
   Evidence: PMID 10799718, 12531542, 1550861, 566612, 7833797

10. sn-Glycerol-3-phosphate:NAD+ 2-oxidoreductase, EC 1.1.1.8
   DHAP + H+ + NADH → NAD+ + sn-glycerol-3-phosphate  (peroxisome)
   Genes: Gpd1l or Gpd1
   Evidence: PMID 17045662, 7772607

11. CDPglycerol phosphoglycerohydrolase, EC 3.6.1.16
   CDP-glycerol + H2O ⇌ CMP + 2 H+ + sn-glycerol-3-phosphate  (cytosol)
   Genes: Adprm

12. sn-glycerol-3-phosphate:ubiquinone oxidoreductase, EC 1.1.5.3
   sn-glycerol-3-phosphate [cytosol] + ubiquinone [mitochondria] → DHAP [cytosol] + ubiquinol [mitochondria]
   Genes: Gpd2
   Evidence: PMID 11955283, 2115809, 2923620, 3338458, 340460, 8401296, 8549872, 8579375, 9171333, 9244403, 9559543

13. Alkaline Phosphatase, EC 3.1.3.1
   DHAP + H2O → glycerone + Pi  (cytosol)
   Genes: Alpl or Akp3 or Alpi
   Evidence: PMID 3042787

14. sn-Glycerol-3-phosphate:NAD+ 2-oxidoreductase, EC 1.1.1.8
   DHAP + H+ + NADH → NAD+ + sn-glycerol-3-phosphate  (cytosol)
   Genes: Gpd1l or Gpd1
   Evidence: PMID 16460752, 17045662, 7772607

15. Phosphatidyl-CMP: Glycerophosphate Phosphatidyltransferase, EC 2.7.8.11
   CDP-diacylglycerol-CL pool + sn-glycerol-3-phosphate → CMP + H+ + PGP-CL pool  (cytosol)
   Evidence: PMID 10799718

16. Phosphatidylglycerol Phosphate Phosphatase (Homo Sapiens), EC 3.1.3.27
   H2O + PGP-CL pool → PG-CL pool + Pi  (cytosol)
   Genes: Ptpmt1
   Evidence: PMID 10799718

17. Cardiolipin Synthase (Homo Sapiens), EC 2.3.1.21
   CDP-diacylglycerol-CL pool + PG-CL pool → CL pool + CMP + H+  (cytosol)
   Evidence: PMID 10799718

18. acyl-CoA:1-acyl-sn-glycerol-3-phosphate 2-O-acyltransferase, EC 2.3.1.51
   1-acylglycerol-3P pool + acyl-CoA pool → CoA + phosphatidate-LD-PC pool  (cytosol)
   Genes: Abhd5 or Agpat4 or Mboat2 or Agpat5 or Agpat3 or Agpat2 or Mboat1 or Lclat1 or Agpat1
   Evidence: PMID 16620771

19. 1,2-diacyl-sn-glycerol 3-phosphate phosphohydrolase, EC 3.1.3.4
   H2O + phosphatidate-LD-PC pool → 1,2-diacylglycerol-LD-PC pool + Pi  (cytosol)
   Genes: Plpp1 or Lpin2 or Plppr2 or Plppr4 or Plppr3 or Lpin3 or Lpin1 or Plpp2 or Plpp5 or Plpp3 or Plpp4
   Evidence: PMID 8403799, 9370313

20. diacylglycerol cholinephosphotransferase (1,2-diacylglycerol-LD-PC pool), EC 2.7.8.2
   1,2-diacylglycerol-LD-PC pool + CDP-choline → CMP + H+ + PC-LD pool  (cytosol)
   Genes: Chpt1 or Cept1
   Evidence: PMID 3029085, 6295501

21. phosphatidylserine synthase (PC-LD pool), EC 2.7.8.29
   PC-LD pool + serine → choline + PS-LD pool  (cytosol)
   Genes: Ptdss1
   Evidence: PMID 10718344, 10600531

22. ATP:choline phosphotransferase, EC 2.7.1.32
   ATP + choline → ADP + H+ + phosphocholine  (cytosol)
   Genes: Chkb or Chka
   Evidence: PMID 11964179, 1618328, 199433, 9370318

23. CTP:choline-phosphate cytidylyltransferase, EC 2.7.7.15
   CTP + H+ + phosphocholine → CDP-choline + PPi  (cytosol)
   Genes: Pcyt1b or Pcyt1a
   Evidence: PMID 10480912, 2557076, 8385107, 9593753

24. diacylglycerol cholinephosphotransferase (1,2-diacylglycerol-bile-PC pool), EC 2.7.8.2
   1,2-diacylglycerol-bile-PC pool + CDP-choline → bile-PC pool + CMP + H+  (cytosol)
   Genes: Chpt1 or Cept1
   Evidence: PMID 3029085, 6295501

25. Phosphocholine phosphohydrolase, EC 3.1.3.75
   H2O + phosphocholine → choline + Pi  (cytosol)
   Genes: Phospho1

26. Acetyl-CoA:choline O-acetyltransferase, EC 2.3.1.6
   acetyl-CoA + choline → acetylcholine + CoA  (cytosol)
   Genes: Chat

27. Acetylcholine aectylhydrolase, EC 3.1.1.7, 3.1.1.8
   acetylcholine + H2O → acetate + choline + H+  (cytosol)
   Genes: Ache or Bche

28. Phsophatidyl-L-serine carboxy-lyase, EC 4.1.1.65
   H+ + PS-LD pool → CO2 + PE-LD pool  (cytosol)
   Genes: Pisd

29. L-1-phosphatidylethanolamine:L-serine phosphatidyltransferase, EC 2.7.8.29
   PE-LD pool + serine → ethanolamine + PS-LD pool  (cytosol)
   Genes: Ptdss2
   Evidence: PMID 15052332

30. ethanolamine ammonia-lyase (acetaldehyde-forming), EC 4.3.1.7
   ethanolamine → acetaldehyde + H+ + NH3  (cytosol)

31. ATP:ethanolamine O-phosphotransferase, EC 2.7.1.82
   ATP + ethanolamine → ADP + ethanolamine-phosphate + H+  (cytosol)
   Genes: Chkb or Chka or Etnk1 or Etnk2
   Evidence: PMID 216713, 9370318

32. Phosphoethanolamine phosphohydrolase, EC 3.1.3.75
   ethanolamine-phosphate + H2O → ethanolamine + Pi  (cytosol)
   Genes: Phospho1
   Evidence: PMID 14983068

33. CTP:ethanolamine-phosphate cytidylyltransferase, EC 2.7.7.14
   CTP + ethanolamine-phosphate + H+ → CDP-ethanolamine + PPi  (cytosol)
   Genes: Pcyt2
   Evidence: PMID 8385107

34. CDPethanolamine:1,2-diacylglycerol ethanolaminephosphotransferase, EC 2.7.8.1
   1,2-diacylglycerol-LD-PE pool + CDP-ethanolamine → CMP + H+ + PE-LD pool  (cytosol)
   Genes: Cept1 or Selenoi
   Evidence: PMID 17132865

35. phosphatidylethanolamine phosphatidohydrolase, EC 3.1.4.4
   H2O + PE-LD pool → ethanolamine + H+ + phosphatidate-LD-PE pool  (cytosol)
   Genes: Pld1 or Pld2
   Evidence: PMID 1869526

36. 1,2-diacyl-sn-glycerol 3-phosphate phosphohydrolase, EC 3.1.3.4
   H2O + phosphatidate-LD-PE pool → 1,2-diacylglycerol-LD-PE pool + Pi  (cytosol)
   Genes: Plpp1 or Lpin2 or Plppr2 or Plppr4 or Plppr3 or Lpin3 or Lpin1 or Plpp2 or Plpp5 or Plpp3 or Plpp4
   Evidence: PMID 8403799, 9370313

37. phosphatidylethanolamine 2-acylhydrolase, EC 3.1.1.4
   H2O + PE-LD pool → 1-acyl-PE pool + H+ + fatty acid pool  (cytosol)
   Genes: Pla2g10 or Pla2g3 or Pla2g4c or Pla2g4a or Pla2g2d or Pla2g12a or Pla2g5 or Pla2g2f or Pla2g4d or Plb1 or Pla2g4f or Pla2g1b or Plaat3 or Pla2g6 or Pla2g4e or Pla2g2a or Pla2g2e or Pla2g4b

38. Acyl-CoA:1-acyl-sn-glycero-3-phosphoethanolamine O-acyltransferase, EC 2.3.1.23
   1-acyl-PE pool + acyl-CoA pool → CoA + PE-LD pool  (cytosol)
   Genes: Lpcat2 or Lpcat3 or Lpgat1 or Lpcat1 or Lpcat4

39. S-adenosyl-L-methionine:phosphatidylethanolamine N-methyltransferase, EC 2.1.1.17
   PE-LD pool + SAM → H+ + PE-NME-LD pool + SAH  (cytosol)
   Genes: Pemt

40. S-adenosyl-L-methionine:phosphatidyl-N-methylethanolamine N-methyltransferase, EC 2.1.1.17
   PE-NME-LD pool + SAM → H+ + PPE-NME2-LD pool + SAH  (cytosol)
   Genes: Pemt
   Evidence: PMID 12431977

41. S-adenosyl-L-methionine:phosphatidyl-N-dimethylethanolamine N-methyltransferase, EC 2.1.1.17
   PPE-NME2-LD pool + SAM → H+ + PC-LD pool + SAH  (cytosol)
   Genes: Pemt
   Evidence: PMID 12431977

42. phosphatidylcholine phosphatidohydrolase, EC 3.1.4.4
   H2O + PC-LD pool → choline + H+ + phosphatidate-LD-PC pool  (cytosol)
   Genes: Pld1 or Pld2 or Pld6
   Evidence: PMID 10425394, 10818442, 1869526

43. phosphatidylcholine 2-acylhydrolase, EC 3.1.1.4
   H2O + PC-LD pool → 2-lysolecithin pool + H+ + fatty acid pool  (cytosol)
   Genes: Pla2g10 or Pla2g3 or Pla2g4c or Pla2g4a or Pla2g2d or Pla2g12a or Pla2g5 or Pla2g2f or Pla2g4d or Plb1 or Pla2g4f or Pla2g1b or Plaat3 or Pla2g6 or Pla2g4e or Pla2g2a or Pla2g2e or Pla2g4b
   Evidence: PMID 11275266, 14744027, 7356635

44. Acyl-CoA:1-acyl-sn-glycero-3-phosphocholine O-acyltransferase, EC 2.3.1.23
   2-lysolecithin pool + acyl-CoA pool → CoA + PC-LD pool  (cytosol)
   Genes: Lpcat2 or Lpcat3 or Lpcat1 or Lpcat4

45. Phosphatidylcholine:sterol O-acyltransferase, EC 2.3.1.43
   cholesterol + PC-LD pool → 2-lysolecithin pool + cholesterol-ester pool  (cytosol)
   Genes: Lcat
   Evidence: PMID 4335615, 4340992, 9829992

46. 1-Acyl-sn-glycero-3-phosphocholine acylhydrolase, EC 3.1.1.5
   2-lysolecithin pool + H2O → H+ + sn-glycerol-3-PC + fatty acid pool  (cytosol)
   Genes: Lypla2 or Pnpla6 or Pla2g15 or Pla2g4a or Lypla1 or Pnpla7 or Pnpla8 or Plb1 or Aspg or Clcf1

47. sn-Glycero-3-phosphocholine glycerophosphohydrolase, EC 3.1.4.2
   H2O + sn-glycerol-3-PC → choline + H+ + sn-glycerol-3-phosphate  (cytosol)
   Genes: Gpcpd1

48. sn-Glycero-3-phosphocholine cholinephosphohydrolase, EC 3.1.4.38
   H2O + sn-glycerol-3-PC → glycerol + H+ + phosphocholine  (cytosol)
   Genes: Enpp6

49. ATP:glycerol 3-phosphotransferase, EC 2.7.1.30
   ATP + glycerol → ADP + H+ + sn-glycerol-3-phosphate  (cytosol)
   Genes: Gk5 or Gk2 or Gk
   Evidence: PMID 15845384, 6316940

50. Glycerophosphocholine Phosphodiesterase, EC 3.1.4.2
   H2O + sn-glycerol-3-PC → choline + H+ + Glycerol 2-Phosphate  (cytosol)
   Genes: Gpcpd1
   Evidence: PMID 182119, 3829393

51. alkyl-glycerone-3-phosphate reduction
   alkyl-glycerone-3-phosphate + 2 H+ + NADPH + fatty acid pool → 2-acyl-1-alkyl-sn-glycero-3-phosphate + H2O + NADP+  (cytosol)

52. 1-Acyl-sn-glycero-3-phosphoethanolamine aldehydohydrolase, EC 3.1.1.5
   1-acyl-PE pool + H2O → H+ + sn-glycerol-3-PE + fatty acid pool  (cytosol)
   Genes: Lypla2 or Pnpla6 or Pla2g15 or Pla2g4a or Lypla1 or Pnpla7 or Pnpla8 or Plb1 or Aspg or Clcf1

53. sn-Glycero-3-phosphoethanolamine glycerophosphohydrolase, EC 3.1.4.2
   H2O + sn-glycerol-3-PE → ethanolamine + H+ + sn-glycerol-3-phosphate  (cytosol)
   Genes: Gpcpd1

54. CDPethanolamine:1,2-diacylglycerol ethanolaminephosphotransferase, EC 2.7.8.1
   1,2-diacylglycerol-LD-PS pool + CDP-ethanolamine → CMP + H+ + PE-PS-LD pool  (cytosol)
   Genes: Cept1 or Selenoi
   Evidence: PMID 17132865

55. Phsophatidyl-L-serine carboxy-lyase, EC 4.1.1.65
   CO2 + PE-PS-LD pool → H+ + PS-LD pool  (cytosol)
   Genes: Pisd
   Evidence: PMID 15052332, 6859873, 9211308

56. phospholipase D (PS-LD pool), EC 3.1.4.4
   H2O + PS-LD pool → H+ + phosphatidate-LD-PS pool + serine  (cytosol)
   Genes: Pld1 or Pld2
   Evidence: PMID 11182251

57. 1,2-diacyl-sn-glycerol 3-phosphate phosphohydrolase, EC 3.1.3.4
   H2O + phosphatidate-LD-PS pool → 1,2-diacylglycerol-LD-PS pool + Pi  (cytosol)
   Genes: Plpp1 or Lpin2 or Plppr2 or Plppr4 or Plppr3 or Lpin3 or Lpin1 or Plpp2 or Plpp5 or Plpp3 or Plpp4
   Evidence: PMID 8403799, 9370313

58. S-Adenosyl-L-methionine:ethanolamine-phosphate N-methyltransferase, EC 2.1.1.103
   ethanolamine-phosphate + SAM → H+ + N-methylethanolamine-phosphate + SAH  (cytosol)
   Genes: Cyp27a1
   Evidence: PMID 2403362

59. S-Adenosyl-L-methionine:methylethanolamine phosphate N-methyltransferase, EC 2.1.1.103
   N-methylethanolamine-phosphate + SAM → 2 H+ + phosphodimethylethanolamine + SAH  (cytosol)
   Evidence: PMID 2403362

60. S-Adenosyl-L-methionine:phosphodimethylethanolamine N-methyltransferase, EC 2.1.1.103
   phosphodimethylethanolamine + SAM → phosphocholine + SAH  (cytosol)
   Evidence: PMID 2403362

61. acyl-CoA:1-acyl-sn-glycerol-3-phosphate 2-O-acyltransferase, EC 2.3.1.51
   1-acylglycerol-3P pool + acyl-CoA pool → CoA + phosphatidate-LD-PE pool  (cytosol)
   Genes: Abhd5 or Agpat4 or Mboat2 or Agpat5 or Agpat3 or Agpat2 or Mboat1 or Lclat1 or Agpat1
   Evidence: PMID 16620771

62. acyl-CoA:1-acyl-sn-glycerol-3-phosphate 2-O-acyltransferase, EC 2.3.1.51
   1-acylglycerol-3P pool + acyl-CoA pool → CoA + phosphatidate-LD-PS pool  (cytosol)
   Genes: Abhd5 or Agpat4 or Mboat2 or Agpat5 or Agpat3 or Agpat2 or Mboat1 or Lclat1 or Agpat1
   Evidence: PMID 16620771

63. acyl-CoA:1-acyl-sn-glycerol-3-phosphate 2-O-acyltransferase, EC 2.3.1.51
   1-acylglycerol-3P pool + acyl-CoA pool → CoA + phosphatidate-LD-PI pool  (cytosol)
   Genes: Abhd5 or Agpat4 or Mboat2 or Agpat5 or Agpat3 or Agpat2 or Mboat1 or Lclat1 or Agpat1
   Evidence: PMID 16620771

64. Phosphatidate Cytidylyltransferase, EC 2.7.7.41
   CTP + H+ + phosphatidate-LD-PI pool → CDP-diacylglycerol-LD-PI pool + PPi  (cytosol)
   Genes: Cds2 or Cds1
   Evidence: PMID 1330695, 9370329

65. CDP-diacylglycerol:myo-inositol 3-phosphatidyltransferase, EC 2.7.8.11
   CDP-diacylglycerol-LD-PI pool + inositol → CMP + H+ + PI pool  (cytosol)
   Genes: Cdipt
   Evidence: PMID 9370331

66. 1,2-diacyl-sn-glycerol 3-phosphate phosphohydrolase, EC 3.1.3.4
   H2O + phosphatidate-LD-PI pool → 1,2-diacylglycerol-LD-PI pool + Pi  (cytosol)
   Genes: Plpp1 or Lpin2 or Plppr2 or Plppr4 or Plppr3 or Lpin3 or Lpin1 or Plpp2 or Plpp5 or Plpp3 or Plpp4
   Evidence: PMID 8403799, 9370313

67. acyl-CoA:1-acyl-sn-glycerol-3-phosphate 2-O-acyltransferase, EC 2.3.1.51
   1-acylglycerol-3P pool + acyl-CoA pool → CoA + phosphatidate-LD-SM pool  (cytosol)
   Genes: Abhd5 or Agpat4 or Mboat2 or Agpat5 or Agpat3 or Agpat2 or Mboat1 or Lclat1 or Agpat1
   Evidence: PMID 16620771

68. 1,2-diacyl-sn-glycerol 3-phosphate phosphohydrolase, EC 3.1.3.4
   H2O + phosphatidate-LD-SM pool → 1,2-diacylglycerol-LD-SM pool + Pi  (cytosol)
   Genes: Plpp1 or Lpin2 or Plppr2 or Plppr4 or Plppr3 or Lpin3 or Lpin1 or Plpp2 or Plpp5 or Plpp3 or Plpp4
   Evidence: PMID 8403799, 9370313

69. acyl-CoA:1-acyl-sn-glycerol-3-phosphate 2-O-acyltransferase, EC 2.3.1.51
   1-acylglycerol-3P-bile-PC pool + acyl-CoA-bile-PC pool → CoA + phosphatidate-bile-PC pool  (cytosol)
   Genes: Abhd5 or Agpat4 or Mboat2 or Agpat5 or Agpat3 or Agpat2 or Mboat1 or Lclat1 or Agpat1
   Evidence: PMID 16620771

70. 1,2-diacyl-sn-glycerol 3-phosphate phosphohydrolase, EC 3.1.3.4
   H2O + phosphatidate-bile-PC pool → 1,2-diacylglycerol-bile-PC pool + Pi  (cytosol)
   Genes: Plpp1 or Lpin2 or Plppr2 or Plppr4 or Plppr3 or Lpin3 or Lpin1 or Plpp2 or Plpp5 or Plpp3 or Plpp4
   Evidence: PMID 15258914, 17463059

71. CDP-diacylglycerol:myo-inositol 3-phosphatidyltransferase, EC 2.7.8.11
   CDP-diacylglycerol-LD-PI pool + inositol → CMP + H+ + PI pool  (endoplasmic reticulum)
   Genes: Cdipt
   Evidence: PMID 9370331

72. Phosphatidylethanolamine N-Methyltransferase, EC 2.1.1.17
   PE-LD pool + 3 SAM → 3 H+ + PC-LD pool + 3 SAH  (endoplasmic reticulum)
   Genes: Pemt
   Evidence: PMID 9989271

73. phosphatidylcholine phosphatidohydrolase, EC 3.1.4.4
   H2O + PC-LD pool → choline + H+ + phosphatidate-LD-PC pool  (endoplasmic reticulum)
   Genes: Pld1 or Pld2

74. Phosphatidylserine Decarboxylase, EC 4.1.1.65
   H+ + PS-LD pool → CO2 + PE-LD pool  (mitochondria)
   Genes: Pisd
   Evidence: PMID 15052331, 9370338

75. Phosphatidylethanolamine N-Methyltransferase, EC 2.1.1.17
   PE-LD pool + 3 SAM → 3 H+ + PC-LD pool + 3 SAH  (mitochondria)
   Genes: Pemt
   Evidence: PMID 9989271

76. Choline Phosphatase, EC 3.1.4.4
   H2O + PC-LD pool → choline + H+ + phosphatidate-LD-PC pool  (mitochondria)
   Genes: Pld1
   Evidence: PMID 11481335, 8530346

77. Phosphatidylethanolamine N-Methyltransferase, EC 2.1.1.17
   SAM + Phosphatidyl-N-Methylethanolamine → 2 H+ + SAH + Phosphatidyl-N-Dimethylethanolamine  (mitochondria)
   Genes: Pemt
   Evidence: PMID 12431977

78. Phosphatidylethanolamine N-Methyltransferase, EC 2.1.1.17
   SAM + Phosphatidyl-N-Dimethylethanolamine → PC-LD pool + SAH  (mitochondria)
   Genes: Pemt
   Evidence: PMID 12431977

79. Phosphatidylethanolamine N-Methyltransferase, EC 2.1.1.17
   SAM + Phosphatidyl-N-Methylethanolamine → 2 H+ + SAH + Phosphatidyl-N-Dimethylethanolamine  (endoplasmic reticulum)
   Genes: Pemt
   Evidence: PMID 12431977

80. Phosphatidylethanolamine N-Methyltransferase, EC 2.1.1.17
   SAM + Phosphatidyl-N-Dimethylethanolamine → PC-LD pool + SAH  (endoplasmic reticulum)
   Genes: Pemt
   Evidence: PMID 12431977

81. Alcohol Dehydrogenase (NADP+), EC 1.1.1.2
   H+ + NADPH + 1-Acylglycerone 3-Phosphate → NADP+ + lysophosphatidic acid  (cytosol)
   Genes: Akr1a1
   Evidence: PMID 7669785

82. Alcohol Dehydrogenase (NADP+), EC 1.1.1.2
   alkyl-glycerone-3-phosphate + H+ + NADPH → NADP+ + 1-Alkyl-Sn-Glycerol 3-Phosphate  (cytosol)
   Genes: Akr1a1
   Evidence: PMID 3615425

83. 1-Alkyl-Sn-Glycerol 3-Phosphate acetylation
   acetyl-CoA + 1-Alkyl-Sn-Glycerol 3-Phosphate ⇌ CoA + 1-Alkyl-2-Acetyl-Sn-Glycerol 3-Phosphate  (cytosol)

84. Alkylacetylglycerophosphatase, EC 3.1.3.59
   H2O + 1-Alkyl-2-Acetyl-Sn-Glycerol 3-Phosphate ⇌ 1-alkyl-2-acetyl-sn-glycerol + Pi  (cytosol)
   Evidence: PMID 8786821

85. Phospholipase D, EC 3.1.4.4
   H2O + PS-LD pool → H+ + phosphatidate-LD-PS pool + serine  (Golgi apparatus)
   Genes: Pld1
   Evidence: PMID 11182251

86. Phospholipase D, EC 3.1.4.4
   H2O + PS-LD pool → H+ + phosphatidate-LD-PS pool + serine  (endoplasmic reticulum)
   Genes: Pld1
   Evidence: PMID 11182251

87. aldo-keto reductase (1-acylglycerol-3P pool), EC 1.1.1.2
   NADP+ + 1-acylglycerol-3P pool ⇌ acylglycerone-phosphate + H+ + NADPH  (cytosol)
   Genes: Akr1a1
   Evidence: PMID 7669785

88. alkylglycerone phosphate synthase (acylglycerone-phosphate), EC 2.5.1.26
   acylglycerone-phosphate + Hydroxy Alkyl Chain → alkyl-glycerone-3-phosphate + H+ + fatty acid pool  (peroxisome)
   Genes: Agps

89. plasmanylethanolamine desaturase, EC 1.14.19.77
   1-alkyl-2-acylglycerophosphoethanolamine + H+ + NADPH + O2 → 2 H2O + NADP+ + O-1-alk-1-enyl-2-acyl-sn-glycero-3-phosphoethanolamine  (cytosol)

90. 1-Alkyl-2-acetyl-sn-glycero-3-phosphocholine acetohydrolase, EC 3.1.1.47
   2-acetyl-1-alkyl-sn-glycero-3-phosphocholine + H2O → 1-organyl-2-lyso-sn-glycero-3-phosphocholine + acetate + H+  (extracellular)
   Genes: Pla2g7

91. ATP:glycerone phosphotransferase, EC 2.7.1.29
   ATP + glycerone → ADP + DHAP + H+  (extracellular)
   Genes: Tkfc

92. Acetyl-CoA:choline O-acetyltransferase, EC 2.3.1.6
   acetylcholine + CoA ⇌ acetyl-CoA + choline  (nucleus)
   Genes: Chat

93. Acetylcholine aectylhydrolase, EC 3.1.1.7, 3.1.1.8
   acetylcholine + H2O → acetate + choline + H+  (extracellular)
   Genes: Ache or Bche

94. 1-Alkyl-2-acetyl-sn-glycero-3-phosphocholine acetohydrolase, EC 3.1.1.47
   2-acetyl-1-alkyl-sn-glycero-3-phosphocholine + H2O → 1-alkyl-2-lysoglycerol-3-phosphocholine + acetate + H+  (extracellular)
   Genes: Pla2g7

95. 1-radyl-2-acyl-sn-glycero-3-phosphocholine hydrolysis
   1-radyl-2-acyl-sn-glycero-3-phosphocholine + H2O → 1-alkyl-2-lysoglycerol-3-phosphocholine + H+ + fatty acid pool  (cytosol)

96. unspecific monooxygenase (1-alkyl-2-lysoglycerol-3-phosphocholine), EC 1.14.14.1
   1-alkyl-2-lysoglycerol-3-phosphocholine + H2O → choline + H+ + 1-Alkyl-Sn-Glycerol 3-Phosphate  (cytosol)

97. Acetyl-CoA:1-alkyl-sn-glycero-3-phosphocholine 2-O-acetyltransferase, EC 2.3.1.67
   1-alkyl-2-lysoglycerol-3-phosphocholine + acetyl-CoA → 2-acetyl-1-alkyl-sn-glycero-3-phosphocholine + CoA  (cytosol)
   Genes: Lpcat2 or Lpcat1 or Lpcat4

98. 1-Alkyl-2-acetyl-sn-glycero-3-phosphocholine acetohydrolase, EC 3.1.1.47
   2-acetyl-1-alkyl-sn-glycero-3-phosphocholine + H2O → 1-organyl-2-lyso-sn-glycero-3-phosphocholine + acetate + H+  (cytosol)
   Genes: Pafah1b1 or Pafah1b3 or Pafah2 or Aspg or Pafah1b2

99. Acetyl-CoA:1-alkyl-sn-glycero-3-phosphocholine 2-O-acetyltransferase, EC 2.3.1.67
   1-organyl-2-lyso-sn-glycero-3-phosphocholine + acetyl-CoA → 2-acetyl-1-alkyl-sn-glycero-3-phosphocholine + CoA  (cytosol)
   Genes: Lpcat2 or Lpcat1

100. 1-Alkyl-2-acetyl-sn-glycero-3-phosphocholine acetohydrolase, EC 3.1.1.47
   2-acetyl-1-alkyl-sn-glycero-3-phosphocholine + H2O → 1-alkyl-2-lysoglycerol-3-phosphocholine + acetate + H+  (cytosol)
   Genes: Pafah1b1 or Pafah1b3 or Pafah2 or Aspg or Pafah1b2

101. phosphatidylcholine phosphatidohydrolase, EC 3.1.4.4
   H2O + PC-LD pool → choline + H+ + phosphatidate-LD-PC pool  (Golgi apparatus)
   Genes: Pld1 or Pld2

102. Secretion of VLDL
   Very Low Density Lipoprotein [cytosol] → Very Low Density Lipoprotein [extracellular]
   Evidence: PMID 12624568
   Note: ISBN:9781904798323;ISBN:9781282335806

103. Secretion of Chylomicron
   Chylomicron Lipoprotein [cytosol] → Chylomicron Lipoprotein [extracellular]
   Evidence: PMID 12624568
   Note: ISBN:9781904798323;ISBN:9781282335806

Genes: Alpl, Akp3, Alpi, Cds2, Cds1, Dgkz, Dgki, Gk5, Gk2, Gk, Chpt1, Cept1, Gpd1l, Gpd1, Gpd2, Adprm, Gpam, Gpat3, Gpat4, Gpat2, Abhd5, Agpat4, Mboat2, Agpat5, Agpat3, Agpat2, Mboat1, Lclat1, Agpat1, Pgs1, Crls1, Plpp1, Lpin2, Plppr2, Plppr4, Plppr3, Lpin3, Lpin1, Plpp2, Plpp5, Plpp3, Plpp4, Cdipt, Selenoi, Pisd, Ptdss2, Ptdss1, Pld1, Pld2, Pld6, Pla2g10, Pla2g3, Pla2g4c, Pla2g4a, Pla2g2d, Pla2g12a, Pla2g5, Pla2g2f, Pla2g4d, Plb1, Pla2g4f, Pla2g1b, Plaat3, Pla2g6, Pla2g4e, Pla2g2a, Pla2g2e, Pla2g4b, Lpcat2, Lpcat3, Lpcat1, Lpcat4, Lypla2, Pnpla6, Pla2g15, Lypla1, Pnpla7, Pnpla8, Aspg, Clcf1, Lcat, Gpcpd1, Chkb, Chka, Pcyt1b, Pcyt1a, Chat, Ache, Bche, Lpgat1, Etnk1, Etnk2, Phospho1, Pcyt2, Pemt, Ptpmt1, Akr1a1, Cyp27a1, Agps, Pafah1b1, Pafah1b3, Pafah2, Pafah1b2, Pla2g7, Tkfc, Enpp6

Subsystem: Glycerophospholipid metabolism